MapMan bin: Protein homeostasis > autophagy > nucleation complexes > regulatory kinase component VPS15
Species: Calamus simplicifolius
Database: MapMan bin assignment (PLAZA 5.0)
Identifier: 19.3.2.4
Parent bin: Protein homeostasis > autophagy > nucleation complexes

Genes assigned to this bin (1):
- CALSI_Maker00022870
